Organism: Rattus norvegicus (translated from human by orthology)

Regulation collected from pathway and interaction resources:
1. E2f4 regulates transcription of [this gene product] [HTRIdb; PMID 17531812]

Target: Gas2l3
Identifier: A0A8I6AL26